L-methionine biosynthesis via de novo pathway in Neoundibacterium parvum

Class: Amino-acid biosynthesis. Proteins placed by automatic annotation (unreviewed entries).

Sub-pathway: L-homoserine from L-aspartate
Step 1 of 3: aspartate kinase (EC 2.7.2.4). Genes: EJN92_10090 (A0A3Q9BQM8), EJN92_20675 (A0A3S5HM74)
  L-aspartate + ATP = 4-phospho-L-aspartate + ADP [RHEA:23776]
Step 2 of 3: aspartate-semialdehyde dehydrogenase (EC 1.2.1.11). Genes: asd (EJN92_01165, A0A3Q9BN37)
  L-aspartate 4-semialdehyde + phosphate + NADP(+) = 4-phospho-L-aspartate + NADPH + H(+) [RHEA:24284]

Sub-pathway: L-methionine from L-homocysteine (MetE route)
Step 1 of 1: 5-methyltetrahydropteroyltriglutamate--homocysteine S-methyltransferase (EC 2.1.1.14). Genes: metE (EJN92_00115, A0A3Q9BMN2)
  5-methyltetrahydropteroyltri-L-glutamate + L-homocysteine = tetrahydropteroyltri-L-glutamate + L-methionine [RHEA:21196]

Sub-pathway: L-methionine from L-homocysteine (MetH route)
Step 1 of 1: methionine synthase (EC 2.1.1.13). Genes: EJN92_09305 (A0A3S9HJA6)
  (6S)-5-methyl-5,6,7,8-tetrahydrofolate + L-homocysteine = (6S)-5,6,7,8-tetrahydrofolate + L-methionine [RHEA:11172]

Sub-pathway: O-succinyl-L-homoserine from L-homoserine
Step 1 of 1: homoserine O-succinyltransferase (EC 2.3.1.46). Genes: metXS (EJN92_06910, A0A3S9HI02)
  L-homoserine + succinyl-CoA = O-succinyl-L-homoserine + CoA [RHEA:22008]

Not placed at a step:
Other members. Genes: EJN92_17390 (A0A3S9HNE7)
